Protein export - Sulfurospirillum barnesii
KEGG pathway sba03060
Organism: Sulfurospirillum barnesii (Prokaryotes > Bacteria > Campylobacterota > Sulfurospirillum)
Derived from the reference map by orthology, which does not show that the pathway is active here.
Class: Genetic Information Processing > Folding, sorting and degradation

[Genes]
  Sulba_2064: protein translocase subunit secY/sec61 alpha [K03076]
  Sulba_0382: preprotein translocase, SecE subunit [K03073]
  Sulba_2552: protein translocase, SecG subunit [K03075]
  Sulba_1688: protein-export membrane protein, SecD/SecF family [K03072]
  Sulba_1687: protein translocase subunit secF [K03074]
  Sulba_1689: protein translocase subunit yajC [K03210]
  Sulba_1455: protein translocase subunit yidC [K03217]
  Sulba_1450: protein translocase subunit secA [K03070; EC 7.4.2.8]
  Sulba_1717: signal recognition particle subunit FFH/SRP54 (srp54) [K03106; EC 3.6.5.4]
  Sulba_0007: Bacterial signal recognition particle RNA [K01983]
  Sulba_0937: signal recognition particle-docking protein FtsY [K03110]
  Sulba_0457: twin arginine-targeting protein translocase, TatA/E family [K03116]
  Sulba_1512: twin arginine-targeting protein translocase TatB [K03117]
  Sulba_1513: twin arginine targeting protein translocase subunit TatC [K03118]
  Sulba_0895: signal peptidase I [K03100; EC 3.4.21.89]
  Sulba_2117: signal peptidase I [K03100; EC 3.4.21.89]
  Sulba_0097: lipoprotein signal peptidase [K03101; EC 3.4.23.36]
